Organism: Trabulsiella guamensis ATCC 49490. Proteins placed by automatic annotation (unreviewed entries).

Sub-pathway: (4-hydroxyphenyl)pyruvate from prephenate (NAD(+) route)
Step 1 of 1: prephenate dehydrogenase (EC 1.3.1.12); chorismate mutase (EC 5.4.99.5). Genes: tyrA (GTGU_02449, A0A085A8I0)
  prephenate + NAD(+) = 3-(4-hydroxyphenyl)pyruvate + CO2 + NADH [RHEA:13869]
  chorismate = prephenate [RHEA:13897]

Pathway: L-tyrosine biosynthesis (amino-acid biosynthesis) in Trabulsiella guamensis ATCC 49490.
